Organism: Mariniphaga anaerophila. Proteins placed by automatic annotation (unreviewed entries).

Sub-pathway: D-fructose 6-phosphate from N-acetylneuraminate
Step 5 of 5: glucosamine-6-phosphate deaminase (EC 3.5.99.6). Genes: nagB (SAMN05444274_11428, A0A1M5FS25)
  alpha-D-glucosamine 6-phosphate + H2O = beta-D-fructose 6-phosphate + NH4(+) [RHEA:12172]

Pathway: N-acetylneuraminate degradation (amino-sugar metabolism) in Mariniphaga anaerophila.
